Ribosome - Streptococcus tangpeifui
KEGG pathway stag03010
Organism: Streptococcus tangpeifui (Prokaryotes > Bacteria > Bacilli > Streptococcus)
Projected from a reference pathway through KEGG orthologs, so not all of it need apply to this organism.
Only part of this genome's gene assignments is listed here.
Class: Genetic Information Processing > Translation

## Genes
* rplJ (ACFSN5_04490): large subunit ribosomal protein L10 [K02864]
* rplK (ACFSN5_02400): large subunit ribosomal protein L11 [K02867]
* rplN (ACFSN5_00620): large subunit ribosomal protein L14 [K02874]
* rplO (ACFSN5_00665): large subunit ribosomal protein L15 [K02876]
* rplP (ACFSN5_00605): large subunit ribosomal protein L16 [K02878]
* rplR (ACFSN5_00650): large subunit ribosomal protein L18 [K02881]
* rplT (ACFSN5_03600): large subunit ribosomal protein L20 [K02887]
* rplU (ACFSN5_05640): large subunit ribosomal protein L21 [K02888]
* rplV (ACFSN5_00595): large subunit ribosomal protein L22 [K02890]
* rplX (ACFSN5_00625): large subunit ribosomal protein L24 [K02895]
* rpmA (ACFSN5_05630): large subunit ribosomal protein L27 [K02899]
* rpmB (ACFSN5_00960): large subunit ribosomal protein L28 [K02902]
* rpmC (ACFSN5_00610): large subunit ribosomal protein L29 [K02904]
* rplC (ACFSN5_00570): large subunit ribosomal protein L3 [K02906]
* rpmD (ACFSN5_00660): large subunit ribosomal protein L30 [K02907]
* ACFSN5_06885: type B 50S ribosomal protein L31 [K02909]
* rpmG (ACFSN5_08420): large subunit ribosomal protein L33 [K02913]
* rpmG (ACFSN5_09460): large subunit ribosomal protein L33 [K02913]
* rpmG (ACFSN5_10200): large subunit ribosomal protein L33 [K02913]
* rpmH (ACFSN5_01195): large subunit ribosomal protein L34 [K02914]
* rpmI (ACFSN5_03595): large subunit ribosomal protein L35 [K02916]
* rpmJ (ACFSN5_00685): large subunit ribosomal protein L36 [K02919]
* rplE (ACFSN5_00630): large subunit ribosomal protein L5 [K02931]
* rplL (ACFSN5_04495): large subunit ribosomal protein L7/L12 [K02935]
* rplI (ACFSN5_10295): large subunit ribosomal protein L9 [K02939]
* rpsA (ACFSN5_06515): small subunit ribosomal protein S1 [K02945]
* rpsK (ACFSN5_00695): small subunit ribosomal protein S11 [K02948]
* rpsL (ACFSN5_01370): small subunit ribosomal protein S12 [K02950]
* rpsM (ACFSN5_00690): small subunit ribosomal protein S13 [K02952]
* rpsP (ACFSN5_04310): small subunit ribosomal protein S16 [K02959]
* rpsQ (ACFSN5_00615): small subunit ribosomal protein S17 [K02961]
* rpsR (ACFSN5_08905): small subunit ribosomal protein S18 [K02963]
* rpsS (ACFSN5_00590): small subunit ribosomal protein S19 [K02965]
* rpsB (ACFSN5_09765): small subunit ribosomal protein S2 [K02967]
* rpsU (ACFSN5_03370): small subunit ribosomal protein S21 [K02970]
* rpsC (ACFSN5_00600): small subunit ribosomal protein S3 [K02982]
* rpsD (ACFSN5_10280): small subunit ribosomal protein S4 [K02986]
* rpsE (ACFSN5_00655): small subunit ribosomal protein S5 [K02988]
* rpsF (ACFSN5_08915): small subunit ribosomal protein S6 [K02990]
* rpsG (ACFSN5_01375): small subunit ribosomal protein S7 [K02992]
* rpsH (ACFSN5_00640): small subunit ribosomal protein S8 [K02994]
* rpsI (ACFSN5_00505): small subunit ribosomal protein S9 [K02996]
